Fatty acid synthesis in Butyrivibrio crossotus DSM 2876
Subsystem of AGORA2 Butyrivibrio crossotus DSM 2876, a genome-scale metabolic model of Butyrivibrio crossotus DSM 2876, version 2.01. It holds 100 reactions and 15 genes.

reaction | equation | compartment | EC | gene rule | PMID
3OAS100: 3-oxoacyl-[acyl-carrier-protein] synthase (n-C10:0) | proton + Malonyl-[acyl-carrier protein] + Octanoyl-ACP (n-C8:0ACP) → 3-Oxodecanoyl-[acyl-carrier protein] + acyl carrier protein + Carbon dioxide | cytosol | 2.3.1.41 | 511680.4.peg.2111 and 511680.4.peg.2112 and 511680.4.peg.737 | -
3OAR100: 3-oxoacyl-[acyl-carrier-protein] reductase (n-C10:0) | 3-Oxodecanoyl-[acyl-carrier protein] + proton + Nicotinamide adenine dinucleotide phosphate - reduced ⇌ (R)-3-Hydroxydecanoyl-[acyl-carrier protein] + Nicotinamide adenine dinucleotide phosphate | cytosol | 1.1.1.100 | 511680.4.peg.1109 or 511680.4.peg.1771 or 511680.4.peg.1981 or 511680.4.peg.735 | -
3HAD100: 3-hydroxyacyl-[acyl-carrier-protein] dehydratase (n-C10:0) | (R)-3-Hydroxydecanoyl-[acyl-carrier protein] → Water + trans-Dec-2-enoyl-[acyl-carrier protein] | cytosol | 4.2.1.59 | 511680.4.peg.549 or 511680.4.peg.734 | -
3OAS10M11: 10-methyl-undecanoyl-ACPmalonyl-[acyl-carrier-protein] C-acyltransferase (decarboxylating) | 10-methyl-undecanoyl-ACP + proton + Malonyl-[acyl-carrier protein] → 12-methyl-3-oxo-tridecanoyl-ACP + acyl carrier protein + Carbon dioxide | cytosol | 2.3.1.41 | 511680.4.peg.2111 and 511680.4.peg.2112 and 511680.4.peg.737 | -
3OAR12M13: 12-methyl-3-oxo-tridecanoyl-ACPNADP+ oxidoreductase | 12-methyl-3-oxo-tridecanoyl-ACP + proton + Nicotinamide adenine dinucleotide phosphate - reduced ⇌ 12-methyl-3-hydroxy-tridecanoyl-ACP + Nicotinamide adenine dinucleotide phosphate | cytosol | 1.1.1.100 | 511680.4.peg.1109 or 511680.4.peg.1771 or 511680.4.peg.1981 or 511680.4.peg.735 | -
3HAD12M13: 12-methyl-3-hydroxy-tridecanoyl-ACP hydro-lyase | 12-methyl-3-hydroxy-tridecanoyl-ACP → 12-methyl-trans-tridec-2-enoyl-ACP + Water | cytosol | 4.2.1.59 | 511680.4.peg.549 or 511680.4.peg.734 | -
3OAS10M12: 10-methyl-dodecanoyl-ACPmalonyl-[acyl-carrier-protein] C-acyltransferase (decarboxylating) | 10-methyl-dodecanoyl-ACP + proton + Malonyl-[acyl-carrier protein] → 12-methyl-3-oxo-tetra-decanoyl-ACP + acyl carrier protein + Carbon dioxide | cytosol | 2.3.1.41 | 511680.4.peg.2111 and 511680.4.peg.2112 and 511680.4.peg.737 | -
3OAR12M14: 12-methyl-3-oxo-tetra-decanoyl-ACPNADP+ oxidoreductase | 12-methyl-3-oxo-tetra-decanoyl-ACP + proton + Nicotinamide adenine dinucleotide phosphate - reduced ⇌ 12-methyl-3-hydroxy-tetra-decanoyl-ACP + Nicotinamide adenine dinucleotide phosphate | cytosol | 1.1.1.100 | 511680.4.peg.1109 or 511680.4.peg.1771 or 511680.4.peg.1981 or 511680.4.peg.735 | -
3HAD12M14: 12-methyl-3-hydroxy-tetra-decanoyl-ACP hydro-lyase | 12-methyl-3-hydroxy-tetra-decanoyl-ACP → 12-methyl-trans-tetra-dec-2-enoyl-ACP + Water | cytosol | 4.2.1.59 | 511680.4.peg.549 or 511680.4.peg.734 | -
3OAS11M12: 11-methyl-dodecanoyl-ACPmalonyl-[acyl-carrier-protein] C-acyltransferase (decarboxylating) | 11-methyl-dodecanoyl-ACP + proton + Malonyl-[acyl-carrier protein] → 13-methyl-3-oxo-tetra-decanoyl-ACP + acyl carrier protein + Carbon dioxide | cytosol | 2.3.1.41 | 511680.4.peg.2111 and 511680.4.peg.2112 and 511680.4.peg.737 | -
3OAR13M14: 13-methyl-3-oxo-tetra-decanoyl-ACPNADP+ oxidoreductase | 13-methyl-3-oxo-tetra-decanoyl-ACP + proton + Nicotinamide adenine dinucleotide phosphate - reduced ⇌ 13-methyl-3-hydroxy-tetra-decanoyl-ACP + Nicotinamide adenine dinucleotide phosphate | cytosol | 1.1.1.100 | 511680.4.peg.1109 or 511680.4.peg.1771 or 511680.4.peg.1981 or 511680.4.peg.735 | -
3HAD13M14: 13-methyl-3-hydroxy-tetra-decanoyl-ACP hydro-lyase | 13-methyl-3-hydroxy-tetra-decanoyl-ACP → 13-methyl-trans-tetra-dec-2-enoyl-ACP + Water | cytosol | 4.2.1.59 | 511680.4.peg.549 or 511680.4.peg.734 | -
3OAS120: 3-oxoacyl-[acyl-carrier-protein] synthase (n-C12:0) | Decanoyl-ACP (n-C10:0ACP) + proton + Malonyl-[acyl-carrier protein] → 3-Oxododecanoyl-[acyl-carrier protein] + acyl carrier protein + Carbon dioxide | cytosol | 2.3.1.41 | 511680.4.peg.2111 and 511680.4.peg.2112 and 511680.4.peg.737 | -
3OAR120: 3-oxoacyl-[acyl-carrier-protein] reductase (n-C12:0) | 3-Oxododecanoyl-[acyl-carrier protein] + proton + Nicotinamide adenine dinucleotide phosphate - reduced ⇌ (R)-3-Hydroxydodecanoyl-[acyl-carrier protein] + Nicotinamide adenine dinucleotide phosphate | cytosol | 1.1.1.100 | 511680.4.peg.1109 or 511680.4.peg.1771 or 511680.4.peg.1981 or 511680.4.peg.735 | -
3HAD120: 3-hydroxyacyl-[acyl-carrier-protein] dehydratase (n-C12:0) | (R)-3-Hydroxydodecanoyl-[acyl-carrier protein] → Water + trans-Dodec-2-enoyl-[acyl-carrier protein] | cytosol | 4.2.1.59 | 511680.4.peg.549 or 511680.4.peg.734 | -
3OAS12M13: 12-methyl-tridecanoyl-ACPmalonyl-[acyl-carrier-protein] C-acyltransferase (decarboxylating) | 12-methyl-tridecanoyl-ACP + proton + Malonyl-[acyl-carrier protein] → 14-methyl-3-oxo-pentadecanoyl-ACP + acyl carrier protein + Carbon dioxide | cytosol | 2.3.1.41 | 511680.4.peg.2111 and 511680.4.peg.2112 and 511680.4.peg.737 | -
3OAR14M15: 14-methyl-3-oxo-pentadecanoyl-ACPNADP+ oxidoreductase | 14-methyl-3-oxo-pentadecanoyl-ACP + proton + Nicotinamide adenine dinucleotide phosphate - reduced ⇌ 14-methyl-3-hydroxy-pentadecanoyl-ACP + Nicotinamide adenine dinucleotide phosphate | cytosol | 1.1.1.100 | 511680.4.peg.1109 or 511680.4.peg.1771 or 511680.4.peg.1981 or 511680.4.peg.735 | -
3HAD14M15: 14-methyl-3-hydroxy-pentadecanoyl-ACP hydro-lyase | 14-methyl-3-hydroxy-pentadecanoyl-ACP → 14-methyl-trans-pentadec-2-enoyl-ACP + Water | cytosol | 4.2.1.59 | 511680.4.peg.549 or 511680.4.peg.734 | -
3OAS12M14: 12-methyl-tetra-decanoyl-ACPmalonyl-[acyl-carrier-protein] C-acyltransferase (decarboxylating) | 12-methyl-tetra-decanoyl-ACP + proton + Malonyl-[acyl-carrier protein] → 14-methyl-3-oxo-hexa-decanoyl-ACP + acyl carrier protein + Carbon dioxide | cytosol | 2.3.1.41 | 511680.4.peg.2111 and 511680.4.peg.2112 and 511680.4.peg.737 | -
3OAR14M16: 14-methyl-3-oxo-hexa-decanoyl-ACPNADP+ oxidoreductase | 14-methyl-3-oxo-hexa-decanoyl-ACP + proton + Nicotinamide adenine dinucleotide phosphate - reduced ⇌ 14-methyl-3-hydroxy-hexa-decanoyl-ACP + Nicotinamide adenine dinucleotide phosphate | cytosol | 1.1.1.100 | 511680.4.peg.1109 or 511680.4.peg.1771 or 511680.4.peg.1981 or 511680.4.peg.735 | -
3HAD14M16: 14-methyl-3-hydroxy-hexa-decanoyl-ACP hydro-lyase | 14-methyl-3-hydroxy-hexa-decanoyl-ACP → 14-methyl-trans-hexa-dec-2-enoyl-ACP + Water | cytosol | 4.2.1.59 | 511680.4.peg.549 or 511680.4.peg.734 | -
3OAS13M14: 13-methyl-tetra-decanoyl-ACPmalonyl-[acyl-carrier-protein] C-acyltransferase (decarboxylating) | 13-methyl-tetra-decanoyl-ACP + proton + Malonyl-[acyl-carrier protein] → 15-methyl-3-oxo-hexa-decanoyl-ACP + acyl carrier protein + Carbon dioxide | cytosol | 2.3.1.41 | 511680.4.peg.2111 and 511680.4.peg.2112 and 511680.4.peg.737 | -
3OAR15M16: 15-methyl-3-oxo-hexa-decanoyl-ACPNADP+ oxidoreductase | 15-methyl-3-oxo-hexa-decanoyl-ACP + proton + Nicotinamide adenine dinucleotide phosphate - reduced ⇌ 15-methyl-3-hydroxy-hexa-decanoyl-ACP + Nicotinamide adenine dinucleotide phosphate | cytosol | 1.1.1.100 | 511680.4.peg.1109 or 511680.4.peg.1771 or 511680.4.peg.1981 or 511680.4.peg.735 | -
3HAD15M16: 15-methyl-3-hydroxy-hexa-decanoyl-ACP hydro-lyase | 15-methyl-3-hydroxy-hexa-decanoyl-ACP → 15-methyl-trans-hexa-dec-2-enoyl-ACP + Water | cytosol | 4.2.1.59 | 511680.4.peg.549 or 511680.4.peg.734 | -
3OAS140: 3-oxoacyl-[acyl-carrier-protein] synthase (n-C14:0) | Dodecanoyl-ACP (n-C12:0ACP) + proton + Malonyl-[acyl-carrier protein] → 3-Oxotetradecanoyl-[acyl-carrier protein] + acyl carrier protein + Carbon dioxide | cytosol | 2.3.1.41 | 511680.4.peg.2111 and 511680.4.peg.2112 and 511680.4.peg.737 | -
3OAR140: 3-oxoacyl-[acyl-carrier-protein] reductase (n-C14:0) | 3-Oxotetradecanoyl-[acyl-carrier protein] + proton + Nicotinamide adenine dinucleotide phosphate - reduced ⇌ (R)-3-Hydroxytetradecanoyl-[acyl-carrier protein] + Nicotinamide adenine dinucleotide phosphate | cytosol | 1.1.1.100 | 511680.4.peg.1109 or 511680.4.peg.1771 or 511680.4.peg.1981 or 511680.4.peg.735 | -
3HAD140: 3-hydroxyacyl-[acyl-carrier-protein] dehydratase (n-C14:0) | (R)-3-Hydroxytetradecanoyl-[acyl-carrier protein] → Water + trans-Tetradec-2-enoyl-[acyl-carrier protein] | cytosol | 4.2.1.59 | 511680.4.peg.549 or 511680.4.peg.734 | -
3OAS160: 3-oxoacyl-[acyl-carrier-protein] synthase (n-C16:0) | proton + Malonyl-[acyl-carrier protein] + Myristoyl-ACP (n-C14:0ACP) → 3-Oxohexadecanoyl-[acyl-carrier protein] + acyl carrier protein + Carbon dioxide | cytosol | 2.3.1.41 | 511680.4.peg.2111 and 511680.4.peg.2112 and 511680.4.peg.737 | -
3OAR160: 3-oxoacyl-[acyl-carrier-protein] reductase (n-C16:0) | 3-Oxohexadecanoyl-[acyl-carrier protein] + proton + Nicotinamide adenine dinucleotide phosphate - reduced ⇌ R-3-hydroxypalmitoyl-[acyl-carrier protein] + Nicotinamide adenine dinucleotide phosphate | cytosol | 1.1.1.100 | 511680.4.peg.1109 or 511680.4.peg.1771 or 511680.4.peg.1981 or 511680.4.peg.735 | -
3HAD160: 3-hydroxyacyl-[acyl-carrier-protein] dehydratase (n-C16:0) | R-3-hydroxypalmitoyl-[acyl-carrier protein] → Water + trans-Hexadec-2-enoyl-[acyl-carrier protein] | cytosol | 4.2.1.59 | 511680.4.peg.549 or 511680.4.peg.734 | -
3OAS180: 3-oxoacyl-[acyl-carrier-protein] synthase (n-C18:0) | proton + Malonyl-[acyl-carrier protein] + Palmitoyl-ACP (n-C16:0ACP) → 3-Oxooctadecanoyl-[acyl-carrier protein] + acyl carrier protein + Carbon dioxide | cytosol | 2.3.1.41 | 511680.4.peg.2111 and 511680.4.peg.2112 and 511680.4.peg.737 | -
3OAR180: 3-oxoacyl-[acyl-carrier-protein] reductase (n-C18:0) | 3-Oxooctadecanoyl-[acyl-carrier protein] + proton + Nicotinamide adenine dinucleotide phosphate - reduced ⇌ (R)-3-Hydroxyoctadecanoyl-[acyl-carrier protein] + Nicotinamide adenine dinucleotide phosphate | cytosol | 1.1.1.100 | 511680.4.peg.1109 or 511680.4.peg.1771 or 511680.4.peg.1981 or 511680.4.peg.735 | -
3HAD180: 3-hydroxyacyl-[acyl-carrier-protein] dehydratase (n-C18:0) | (R)-3-Hydroxyoctadecanoyl-[acyl-carrier protein] → Water + trans-octadec-2-enoyl-[acyl-carrier protein] | cytosol | 4.2.1.59 | 511680.4.peg.549 or 511680.4.peg.734 | -
3OAS2M3: 2-methylpropionyl-ACPmalonyl-[acyl-carrier-protein] C-acyltransferase (decarboxylating) | 2-methylpropionyl-ACP,isobutyryl-ACP + proton + Malonyl-[acyl-carrier protein] → 4-methyl-3-oxo-pentanoyl-ACP + acyl carrier protein + Carbon dioxide | cytosol | 2.3.1.41 | 511680.4.peg.2111 and 511680.4.peg.2112 and 511680.4.peg.737 | -
3OAR4M5: 4-methyl-3-oxo-pentanoyl-ACPNADP+ oxidoreductase | 4-methyl-3-oxo-pentanoyl-ACP + proton + Nicotinamide adenine dinucleotide phosphate - reduced ⇌ 4-methyl-3-hydroxy-pentanoyl-ACP + Nicotinamide adenine dinucleotide phosphate | cytosol | 1.1.1.100 | 511680.4.peg.1109 or 511680.4.peg.1771 or 511680.4.peg.1981 or 511680.4.peg.735 | -
3HAD4M5: 4-methyl-3-hydroxy-pentanoyl-ACP hydro-lyase | 4-methyl-3-hydroxy-pentanoyl-ACP → 4-methyl-trans-pent-2-enoyl-ACP + Water | cytosol | 4.2.1.59 | 511680.4.peg.549 or 511680.4.peg.734 | -
3OAS3M4: 3-methylbutanoyl-ACPmalonyl-[acyl-carrier-protein] C-acyltransferase (decarboxylating) | 3-methylbutanoyl-ACP,isovaleryl-ACP + proton + Malonyl-[acyl-carrier protein] → 5-methyl-3-oxo-hexanoyl-ACP + acyl carrier protein + Carbon dioxide | cytosol | 2.3.1.41 | 511680.4.peg.2111 and 511680.4.peg.2112 and 511680.4.peg.737 | -
3OAR5M6: 5-methyl-3-oxo-hexanoyl-ACPNADP+ oxidoreductase | 5-methyl-3-oxo-hexanoyl-ACP + proton + Nicotinamide adenine dinucleotide phosphate - reduced ⇌ 5-methyl-3-hydroxy-hexanoyl-ACP + Nicotinamide adenine dinucleotide phosphate | cytosol | 1.1.1.100 | 511680.4.peg.1109 or 511680.4.peg.1771 or 511680.4.peg.1981 or 511680.4.peg.735 | -
3HAD5M6: 5-methyl-3-hydroxy-hexanoyl-ACP hydro-lyase | 5-methyl-3-hydroxy-hexanoyl-ACP → 5-methyl-trans-hex-2-enoyl-ACP + Water | cytosol | 4.2.1.59 | 511680.4.peg.549 or 511680.4.peg.734 | -
3OAS4M3O6: 4-methyl-3-oxo-hexanoyl-ACPmalonyl-[acyl-carrier-protein] C-acyltransferase (decarboxylating) | 2-methylbutanoyl-ACP,2-methylbutyryl-ACP + proton + Malonyl-[acyl-carrier protein] → 4-methyl-3-oxo-hexanoyl-ACP + acyl carrier protein + Carbon dioxide | cytosol | 2.3.1.41 | 511680.4.peg.2111 and 511680.4.peg.2112 and 511680.4.peg.737 | -
3OAR4M6: 4-methyl-3-oxo-hexanoyl-ACPNADP+ oxidoreductase | 4-methyl-3-oxo-hexanoyl-ACP + proton + Nicotinamide adenine dinucleotide phosphate - reduced ⇌ 4-methyl-3-hydroxy-hexanoyl-ACP + Nicotinamide adenine dinucleotide phosphate | cytosol | 1.1.1.100 | 511680.4.peg.1109 or 511680.4.peg.1771 or 511680.4.peg.1981 or 511680.4.peg.735 | -
3HAD4M6: 4-methyl-3-hydroxy-hexanoyl-ACP hydro-lyase | 4-methyl-3-hydroxy-hexanoyl-ACP → 4-methyl-trans-hex-2-enoyl-ACP + Water | cytosol | 4.2.1.59 | 511680.4.peg.549 or 511680.4.peg.734 | -
3OAS4M5: 4-methyl-pentanoyl-ACPmalonyl-[acyl-carrier-protein] C-acyltransferase (decarboxylating) | 4-methyl-pentanoyl-ACP + proton + Malonyl-[acyl-carrier protein] → 6-methyl-3-oxo-heptanoyl-ACP + acyl carrier protein + Carbon dioxide | cytosol | 2.3.1.41 | 511680.4.peg.2111 and 511680.4.peg.2112 and 511680.4.peg.737 | -
3OAR6M7: 6-methyl-3-oxo-heptanoyl-ACPNADP+ oxidoreductase | 6-methyl-3-oxo-heptanoyl-ACP + proton + Nicotinamide adenine dinucleotide phosphate - reduced ⇌ 6-methyl-3-hydroxy-heptanoyl-ACP + Nicotinamide adenine dinucleotide phosphate | cytosol | 1.1.1.100 | 511680.4.peg.1109 or 511680.4.peg.1771 or 511680.4.peg.1981 or 511680.4.peg.735 | -
3HAD6M7: 6-methyl-3-hydroxy-heptanoyl-ACP hydro-lyase | 6-methyl-3-hydroxy-heptanoyl-ACP → 6-methyl-trans-hept-2-enoyl-ACP + Water | cytosol | 4.2.1.59 | 511680.4.peg.549 or 511680.4.peg.734 | -
3OAS4M6: 4-methyl-hexanoyl-ACPmalonyl-[acyl-carrier-protein] C-acyltransferase (decarboxylating) | 4-methyl-hexanoyl-ACP + proton + Malonyl-[acyl-carrier protein] → 6-methyl-3-oxo-octanoyl-ACP + acyl carrier protein + Carbon dioxide | cytosol | 2.3.1.41 | 511680.4.peg.2111 and 511680.4.peg.2112 and 511680.4.peg.737 | -
3OAR6M8: 6-methyl-3-oxo-octanoyl-ACPNADP+ oxidoreductase | 6-methyl-3-oxo-octanoyl-ACP + proton + Nicotinamide adenine dinucleotide phosphate - reduced ⇌ 6-methyl-3-hydroxy-octanoyl-ACP + Nicotinamide adenine dinucleotide phosphate | cytosol | 1.1.1.100 | 511680.4.peg.1109 or 511680.4.peg.1771 or 511680.4.peg.1981 or 511680.4.peg.735 | -
3HAD6M8: 6-methyl-3-hydroxy-octanoyl-ACP hydro-lyase | 6-methyl-3-hydroxy-octanoyl-ACP → 6-methyl-trans-oct-2-enoyl-ACP + Water | cytosol | 4.2.1.59 | 511680.4.peg.549 or 511680.4.peg.734 | -
3OAS5M6: 5-methyl-hexanoyl-ACPmalonyl-[acyl-carrier-protein] C-acyltransferase (decarboxylating) | 5-methyl-hexanoyl-ACP + proton + Malonyl-[acyl-carrier protein] → 7-methyl-3-oxo-octanoyl-ACP + acyl carrier protein + Carbon dioxide | cytosol | 2.3.1.41 | 511680.4.peg.2111 and 511680.4.peg.2112 and 511680.4.peg.737 | -
3OAR7M8: 7-methyl-3-oxo-octanoyl-ACPNADP+ oxidoreductase | 7-methyl-3-oxo-octanoyl-ACP + proton + Nicotinamide adenine dinucleotide phosphate - reduced ⇌ 7-methyl-3-hydroxy-octanoyl-ACP + Nicotinamide adenine dinucleotide phosphate | cytosol | 1.1.1.100 | 511680.4.peg.1109 or 511680.4.peg.1771 or 511680.4.peg.1981 or 511680.4.peg.735 | -
3HAD7M8: 7-methyl-3-hydroxy-octanoyl-ACP hydro-lyase | 7-methyl-3-hydroxy-octanoyl-ACP → 7-methyl-trans-oct-2-enoyl-ACP + Water | cytosol | 4.2.1.59 | 511680.4.peg.549 or 511680.4.peg.734 | -
3OAS60: 3-oxoacyl-[acyl-carrier-protein] synthase (n-C6:0) | Butyryl-ACP (n-C4:0ACP) + proton + Malonyl-[acyl-carrier protein] → 3-Oxohexanoyl-[acyl-carrier protein] + acyl carrier protein + Carbon dioxide | cytosol | 2.3.1.41 | 511680.4.peg.2111 and 511680.4.peg.2112 and 511680.4.peg.737 | -
3OAR60: 3-oxoacyl-[acyl-carrier-protein] reductase (n-C6:0) | 3-Oxohexanoyl-[acyl-carrier protein] + proton + Nicotinamide adenine dinucleotide phosphate - reduced ⇌ (R)-3-Hydroxyhexanoyl-[acyl-carrier protein] + Nicotinamide adenine dinucleotide phosphate | cytosol | 1.1.1.100 | 511680.4.peg.1109 or 511680.4.peg.1771 or 511680.4.peg.1981 or 511680.4.peg.735 | -
3HAD60: 3-hydroxyacyl-[acyl-carrier-protein] dehydratase (n-C6:0) | (R)-3-Hydroxyhexanoyl-[acyl-carrier protein] → Water + trans-Hex-2-enoyl-[acyl-carrier protein] | cytosol | 4.2.1.59 | 511680.4.peg.549 or 511680.4.peg.734 | -
3OAS6M7: 6-methyl-heptanoyl-ACPmalonyl-[acyl-carrier-protein] C-acyltransferase (decarboxylating) | 6-methyl-heptanoyl-ACP + proton + Malonyl-[acyl-carrier protein] → 8-methyl-3-oxo-nonanoyl-ACP + acyl carrier protein + Carbon dioxide | cytosol | 2.3.1.41 | 511680.4.peg.2111 and 511680.4.peg.2112 and 511680.4.peg.737 | -
3OAR8M9: 8-methyl-3-oxo-nonanoyl-ACPNADP+ oxidoreductase | 8-methyl-3-oxo-nonanoyl-ACP + proton + Nicotinamide adenine dinucleotide phosphate - reduced ⇌ 8-methyl-3-hydroxy-nonanoyl-ACP + Nicotinamide adenine dinucleotide phosphate | cytosol | 1.1.1.100 | 511680.4.peg.1109 or 511680.4.peg.1771 or 511680.4.peg.1981 or 511680.4.peg.735 | -
3HAD8M9: 8-methyl-3-hydroxy-nonanoyl-ACP hydro-lyase | 8-methyl-3-hydroxy-nonanoyl-ACP → 8-methyl-trans-non-2-enoyl-ACP + Water | cytosol | 4.2.1.59 | 511680.4.peg.549 or 511680.4.peg.734 | -
3OAS6M8: 6-methyl-octanoyl-ACPmalonyl-[acyl-carrier-protein] C-acyltransferase (decarboxylating) | 6-methyl-octanoyl-ACP + proton + Malonyl-[acyl-carrier protein] → 8-methyl-3-oxo-decanoyl-ACP + acyl carrier protein + Carbon dioxide | cytosol | 2.3.1.41 | 511680.4.peg.2111 and 511680.4.peg.2112 and 511680.4.peg.737 | -
3OAR8M10: 8-methyl-3-oxo-decanoyl-ACPNADP+ oxidoreductase | 8-methyl-3-oxo-decanoyl-ACP + proton + Nicotinamide adenine dinucleotide phosphate - reduced ⇌ 8-methyl-3-hydroxy-decanoyl-ACP + Nicotinamide adenine dinucleotide phosphate | cytosol | 1.1.1.100 | 511680.4.peg.1109 or 511680.4.peg.1771 or 511680.4.peg.1981 or 511680.4.peg.735 | -
3HAD8M10: 8-methyl-3-hydroxy-decanoyl-ACP hydro-lyase | 8-methyl-3-hydroxy-decanoyl-ACP → 8-methyl-trans-dec-2-enoyl-ACP + Water | cytosol | 4.2.1.59 | 511680.4.peg.549 or 511680.4.peg.734 | -
3OAS7M8: 7-methyl-octanoyl-ACPmalonyl-[acyl-carrier-protein] C-acyltransferase (decarboxylating) | 7-methyl-octanoyl-ACP + proton + Malonyl-[acyl-carrier protein] → 9-methyl-3-oxo-decanoyl-ACP + acyl carrier protein + Carbon dioxide | cytosol | 2.3.1.41 | 511680.4.peg.2111 and 511680.4.peg.2112 and 511680.4.peg.737 | -
3OAR9M10: 9-methyl-3-oxo-decanoyl-ACPNADP+ oxidoreductase | 9-methyl-3-oxo-decanoyl-ACP + proton + Nicotinamide adenine dinucleotide phosphate - reduced ⇌ 9-methyl-3-hydroxy-decanoyl-ACP + Nicotinamide adenine dinucleotide phosphate | cytosol | 1.1.1.100 | 511680.4.peg.1109 or 511680.4.peg.1771 or 511680.4.peg.1981 or 511680.4.peg.735 | -
3HAD9M10: 9-methyl-3-hydroxy-decanoyl-ACP hydro-lyase | 9-methyl-3-hydroxy-decanoyl-ACP → 9-methyl-trans-dec-2-enoyl-ACP + Water | cytosol | 4.2.1.59 | 511680.4.peg.549 or 511680.4.peg.734 | -
3OAS80: 3-oxoacyl-[acyl-carrier-protein] synthase (n-C8:0) | proton + Hexanoyl-ACP (n-C6:0ACP) + Malonyl-[acyl-carrier protein] → 3-Oxooctanoyl-[acyl-carrier protein] + acyl carrier protein + Carbon dioxide | cytosol | 2.3.1.41 | 511680.4.peg.2111 and 511680.4.peg.2112 and 511680.4.peg.737 | -
3OAR80: 3-oxoacyl-[acyl-carrier-protein] reductase (n-C8:0) | 3-Oxooctanoyl-[acyl-carrier protein] + proton + Nicotinamide adenine dinucleotide phosphate - reduced ⇌ (R)-3-Hydroxyoctanoyl-[acyl-carrier protein] + Nicotinamide adenine dinucleotide phosphate | cytosol | 1.1.1.100 | 511680.4.peg.1109 or 511680.4.peg.1771 or 511680.4.peg.1981 or 511680.4.peg.735 | -
3HAD80: 3-hydroxyacyl-[acyl-carrier-protein] dehydratase (n-C8:0) | (R)-3-Hydroxyoctanoyl-[acyl-carrier protein] → Water + trans-Oct-2-enoyl-[acyl-carrier protein] | cytosol | 4.2.1.59 | 511680.4.peg.549 or 511680.4.peg.734 | -
3OAS8M10: 8-methyl-decanoyl-ACPmalonyl-[acyl-carrier-protein] C-acyltransferase (decarboxylating) | 8-methyl-decanoyl-ACP + proton + Malonyl-[acyl-carrier protein] → 10-methyl-3-oxo-dodecanoyl-ACP + acyl carrier protein + Carbon dioxide | cytosol | 2.3.1.41 | 511680.4.peg.2111 and 511680.4.peg.2112 and 511680.4.peg.737 | -
3OAR10M12: 10-methyl-3-oxo-dodecanoyl-ACPNADP+ oxidoreductase | 10-methyl-3-oxo-dodecanoyl-ACP + proton + Nicotinamide adenine dinucleotide phosphate - reduced ⇌ 10-methyl-3-hydroxy-dodecanoyl-ACP + Nicotinamide adenine dinucleotide phosphate | cytosol | 1.1.1.100 | 511680.4.peg.1109 or 511680.4.peg.1771 or 511680.4.peg.1981 or 511680.4.peg.735 | -
3HAD10M12: 10-methyl-3-hydroxy-dodecanoyl-ACP hydro-lyase | 10-methyl-3-hydroxy-dodecanoyl-ACP → 10-methyl-trans-dodec-2-enoyl-ACP + Water | cytosol | 4.2.1.59 | 511680.4.peg.549 or 511680.4.peg.734 | -
3OAS8M9: 8-methyl-nonanoyl-ACPmalonyl-[acyl-carrier-protein] C-acyltransferase (decarboxylating) | 8-methyl-nonanoyl-ACP + proton + Malonyl-[acyl-carrier protein] → 10-methyl-3-oxo-undecanoyl-ACP + acyl carrier protein + Carbon dioxide | cytosol | 2.3.1.41 | 511680.4.peg.2111 and 511680.4.peg.2112 and 511680.4.peg.737 | -
3OAR10M11: 10-methyl-3-oxo-undecanoyl-ACPNADP+ oxidoreductase | 10-methyl-3-oxo-undecanoyl-ACP + proton + Nicotinamide adenine dinucleotide phosphate - reduced ⇌ 10-methyl-3-hydroxy-undecanoyl-ACP + Nicotinamide adenine dinucleotide phosphate | cytosol | 1.1.1.100 | 511680.4.peg.1109 or 511680.4.peg.1771 or 511680.4.peg.1981 or 511680.4.peg.735 | -
3HAD10M11: 10-methyl-3-hydroxy-undecanoyl-ACP hydro-lyase | 10-methyl-3-hydroxy-undecanoyl-ACP → 10-methyl-trans-undec-2-enoyl-ACP + Water | cytosol | 4.2.1.59 | 511680.4.peg.549 or 511680.4.peg.734 | -
3OAS9M10: 9-methyl-decanoyl-ACPmalonyl-[acyl-carrier-protein] C-acyltransferase (decarboxylating) | 9-methyl-decanoyl-ACP + proton + Malonyl-[acyl-carrier protein] → 11-methyl-3-oxo-dodecanoyl-ACP + acyl carrier protein + Carbon dioxide | cytosol | 2.3.1.41 | 511680.4.peg.2111 and 511680.4.peg.2112 and 511680.4.peg.737 | -
3OAR11M12: 11-methyl-3-oxo-dodecanoyl-ACPNADP+ oxidoreductase | 11-methyl-3-oxo-dodecanoyl-ACP + proton + Nicotinamide adenine dinucleotide phosphate - reduced ⇌ 11-methyl-3-hydroxy-dodecanoyl-ACP + Nicotinamide adenine dinucleotide phosphate | cytosol | 1.1.1.100 | 511680.4.peg.1109 or 511680.4.peg.1771 or 511680.4.peg.1981 or 511680.4.peg.735 | -
3HAD11M12: 11-methyl-3-hydroxy-dodecanoyl-ACP hydro-lyase | 11-methyl-3-hydroxy-dodecanoyl-ACP → 11-methyl-trans-dodec-2-enoyl-ACP + Water | cytosol | 4.2.1.59 | 511680.4.peg.549 or 511680.4.peg.734 | -
ECOAH1R: 3-hydroxyacyl-CoA ((R)-3-hydroxybutanoyl-CoA) | (R)-3-hydroxybutanoyl-CoA(4-) ⇌ crotonoyl-CoA(4-) + Water | cytosol | 4.2.1.55 | 511680.4.peg.197 | -
ECOAH1: 3-hydroxyacyl-CoA dehydratase (3-hydroxybutanoyl-CoA) | (S)-3-hydroxybutanoyl-CoA(4-) ⇌ crotonoyl-CoA(4-) + Water | cytosol | 4.2.1.17 | - | -
FACOAL140: fatty-acid--CoA ligase (tetradecanoate) | ATP + Coenzyme A + tetradecanoate (n-C14:0) ⇌ AMP + Diphosphate + Tetradecanoyl-CoA (n-C14:0CoA) | cytosol | - | (511680.4.peg.1483 and 511680.4.peg.1487) or 511680.4.peg.739 or 511680.4.peg.95 | -
FACOAL160i: C160 Fatty Acid Activation | ATP + Coenzyme A + Hexadecanoate (n-C16:0) → AMP + Palmitoyl-CoA (n-C16:0CoA) + Diphosphate | cytosol | 6.2.1.3 | (511680.4.peg.1483 and 511680.4.peg.1487) or 511680.4.peg.739 or 511680.4.peg.95 | -
FACOAL161: Fatty-Acid- Coenzyme A Ligase (Hexadecenoate) | ATP + Coenzyme A + Hexadecenoate (n-C16:1) ⇌ AMP + Hexadecenoyl-CoA (n-C16:1CoA) + Diphosphate | cytosol | - | (511680.4.peg.1483 and 511680.4.peg.1487) or 511680.4.peg.739 or 511680.4.peg.95 | -
FACOAL180i: C180 Fatty Acid Activation | ATP + Coenzyme A + octadecanoate (n-C18:0) → AMP + Diphosphate + Stearoyl-CoA (n-C18:0CoA) | cytosol | 6.2.1.3 | (511680.4.peg.1483 and 511680.4.peg.1487) or 511680.4.peg.739 or 511680.4.peg.95 | -
FACOAL181i: C181 Fatty Acid Activation | ATP + Coenzyme A + octadecenoate (n-C18:1) → AMP + Octadecenoyl-CoA (n-C18:1CoA) + Diphosphate | cytosol | 6.2.1.3 | (511680.4.peg.1483 and 511680.4.peg.1487) or 511680.4.peg.739 or 511680.4.peg.95 | -
FACOALAI15: fatty-acid--CoA ligase (ANTEISO15) | ATP + Coenzyme A + Fatty acid (Anteiso-C15:0) ⇌ fa4coa,Anteiso-C15:0 CoA Anteisopentadecanoyl-CoA + AMP + Diphosphate | cytosol | 6.2.1.3 | (511680.4.peg.1483 and 511680.4.peg.1487) or 511680.4.peg.739 or 511680.4.peg.95 | -
FACOALAI17: fatty-acid--CoA ligase (ANTEISO17) | ATP + Coenzyme A + Fatty acid (Anteiso-C17:0) ⇌ fa12coa,Anteiso-C17:0 CoA Anteisoheptadecanoyl-CoA + AMP + Diphosphate | cytosol | 6.2.1.3 | (511680.4.peg.1483 and 511680.4.peg.1487) or 511680.4.peg.739 or 511680.4.peg.95 | -
FACOALI14: fatty-acid--CoA ligase (ISO14) | ATP + Coenzyme A + Fatty acid (Iso-C14:0) ⇌ AMP + fa1coa,Iso-C14:0 CoA Isotetradecanoyl-CoA + Diphosphate | cytosol | 6.2.1.3 | (511680.4.peg.1483 and 511680.4.peg.1487) or 511680.4.peg.739 or 511680.4.peg.95 | -
FACOALI15: fatty-acid--CoA ligase (ISO15) | ATP + Coenzyme A + Fatty acid (Iso-C15:0) ⇌ AMP + fa3coa,Iso-C15:0 CoA Isopentadecanoyl-CoA + Diphosphate | cytosol | 6.2.1.3 | (511680.4.peg.1483 and 511680.4.peg.1487) or 511680.4.peg.739 or 511680.4.peg.95 | -
FACOALI16: fatty-acid--CoA ligase (ISO16) | ATP + Coenzyme A + Fatty acid (iso-C16:0) ⇌ AMP + fa6coa,Iso-C16:0 CoA Isohexadecanoyl-CoA + Diphosphate | cytosol | 6.2.1.3 | (511680.4.peg.1483 and 511680.4.peg.1487) or 511680.4.peg.739 or 511680.4.peg.95 | -
FACOALI17: fatty-acid--CoA ligase (ISO17) | ATP + Coenzyme A + Fatty acid (Iso-C17:0) ⇌ AMP + fa11coa, Iso-C17:0 CoA Isoheptadecanoyl-CoA + Diphosphate | cytosol | 6.2.1.3 | (511680.4.peg.1483 and 511680.4.peg.1487) or 511680.4.peg.739 or 511680.4.peg.95 | -
HACD1: 3-hydroxyacyl-CoA dehydrogenase (acetoacetyl-CoA) | Acetoacetyl-CoA + proton + Nicotinamide adenine dinucleotide - reduced ⇌ (S)-3-hydroxybutanoyl-CoA(4-) + Nicotinamide adenine dinucleotide | cytosol | 1.1.1.35 | 511680.4.peg.196 | -
HACD2: 3-hydroxyacyl-CoA dehydrogenase (3-oxohexanoyl-CoA) | 3-Oxohexanoyl-CoA + proton + Nicotinamide adenine dinucleotide - reduced ⇌ (S)-3-Hydroxyhexanoyl-CoA + Nicotinamide adenine dinucleotide | cytosol | 1.1.1.35 | 511680.4.peg.196 | -
HACD3: 3-hydroxyacyl-CoA dehydrogenase (3-oxooctanoyl-CoA) | 3-Oxooctanoyl-CoA + proton + Nicotinamide adenine dinucleotide - reduced ⇌ (S)-3-Hydroxyoctanoyl-CoA + Nicotinamide adenine dinucleotide | cytosol | 1.1.1.35 | 511680.4.peg.196 | -
HACD4: 3-hydroxyacyl-CoA dehydrogenase (3-oxodecanoyl-CoA) | 3-Oxodecanoyl-CoA + proton + Nicotinamide adenine dinucleotide - reduced ⇌ (S)-3-Hydroxydecanoyl-CoA + Nicotinamide adenine dinucleotide | cytosol | 1.1.1.35 | 511680.4.peg.196 | -
HACD5: 3-hydroxyacyl-CoA dehydrogenase (3-oxododecanoyl-CoA) | 3-Oxododecanoyl-CoA + proton + Nicotinamide adenine dinucleotide - reduced ⇌ (S)-3-Hydroxydodecanoyl-CoA + Nicotinamide adenine dinucleotide | cytosol | 1.1.1.35 | 511680.4.peg.196 | -
HACD6: 3-hydroxyacyl-CoA dehydrogenase (3-oxotetradecanoyl-CoA) | 3-Oxotetradecanoyl-CoA + proton + Nicotinamide adenine dinucleotide - reduced ⇌ (S)-3-Hydroxytetradecanoyl-CoA + Nicotinamide adenine dinucleotide | cytosol | 1.1.1.35 | 511680.4.peg.196 | -
HACD7: 3-hydroxyacyl-CoA dehydrogenase (3-oxohexadecanoyl-CoA) | 3-oxopalmitoyl-CoA(4-) + proton + Nicotinamide adenine dinucleotide - reduced ⇌ (S)-3-Hydroxyhexadecanoyl-CoA + Nicotinamide adenine dinucleotide | cytosol | 1.1.1.35 | 511680.4.peg.196 | -
HACD9: 3-hydroxyacyl-CoA dehydrogenase (2-Methylacetoacetyl-CoA) | (2S,3S)-3-hydroxy-2-methylbutanoyl-CoA(4-) + Nicotinamide adenine dinucleotide ⇌ 2-methylacetoacetyl-CoA(4-) + proton + Nicotinamide adenine dinucleotide - reduced | cytosol | 1.1.1.35 | 511680.4.peg.196 | -
HADPCOADH3: 3-hydroxyadipyl-CoA dehydrogenase (NADH) | (3S)-3-Hydroxyadipyl-CoA + Nicotinamide adenine dinucleotide → proton + Nicotinamide adenine dinucleotide - reduced + 3-Oxoadipyl-CoA | cytosol | 1.1.1.35 | 511680.4.peg.196 | -
KAS14: beta-ketoacyl-ACP synthase | Acetyl-ACP + proton + Malonyl-[acyl-carrier protein] → acyl carrier protein + Acetoacetyl-ACP + Carbon dioxide | cytosol | 2.3.1.41 | 511680.4.peg.2111 and 511680.4.peg.2112 and 511680.4.peg.737 | -
3OAR40: 3-oxoacyl-[acyl-carrier-protein] reductase (n-C4:0) | Acetoacetyl-ACP + proton + Nicotinamide adenine dinucleotide phosphate - reduced ⇌ (3R)-3-Hydroxyacyl-[acyl-carrier protein] + Nicotinamide adenine dinucleotide phosphate | cytosol | 1.1.1.100 | 511680.4.peg.1109 or 511680.4.peg.1771 or 511680.4.peg.1981 or 511680.4.peg.735 | -
3HAD40: 3-hydroxyacyl-[acyl-carrier-protein] dehydratase (n-C4:0) | (3R)-3-Hydroxyacyl-[acyl-carrier protein] → But-2-enoyl-[acyl-carrier protein] + Water | cytosol | 4.2.1.59 | 511680.4.peg.549 or 511680.4.peg.734 | -

Genes: 511680.4.peg.549, 511680.4.peg.734, 511680.4.peg.1109, 511680.4.peg.1771, 511680.4.peg.1981, 511680.4.peg.735, 511680.4.peg.2111, 511680.4.peg.2112, 511680.4.peg.737, 511680.4.peg.197, 511680.4.peg.1483, 511680.4.peg.1487, 511680.4.peg.739, 511680.4.peg.95, 511680.4.peg.196